# Csa08g062350 targets

Organism: Camelina sativa
Source: PlantRegMap
Method: promoter motif matches that lie in conserved elements or pass the FunTFBS conservation filter

Targets with a functional binding site (FunTFBS) (296):
AGP17 CDKD1;3 Csa01g001560 Csa01g002230 Csa01g002240 Csa01g002810 Csa01g002820 Csa01g008160 Csa01g012590 Csa01g015550 Csa01g019710 Csa01g023140 Csa01g032110 Csa01g034650 Csa01g034770 Csa01g043690 Csa02g002100 Csa02g006140 Csa02g043440 Csa02g053340 Csa02g058320 Csa02g060070 Csa02g064160 Csa02g072320 Csa02g073020
Csa02g074550 Csa02g074560 Csa03g004910 Csa03g017960 Csa03g019800 Csa03g019810 Csa03g021150 Csa03g022400 Csa03g022950 Csa03g024090 Csa03g024100 Csa03g026050 Csa03g028770 Csa03g033940 Csa03g036160 Csa03g036630 Csa03g056480 Csa03g058280 Csa03g059970 Csa04g011310 Csa04g015320 Csa04g036250 Csa04g037060 Csa04g037910 Csa04g039410
Csa04g050600 Csa04g057590 Csa04g063000 Csa04g063710 Csa05g004050 Csa05g004170 Csa05g009460 Csa05g009640 Csa05g011580 Csa05g016810 Csa05g021130 Csa05g033770 Csa05g034590 Csa05g034600 Csa05g038370 Csa05g044420 Csa05g057030 Csa05g057070 Csa05g092560 Csa05g092570 Csa05g093430 Csa06g001550 Csa06g005320 Csa06g005570 Csa06g006420
Csa06g007410 Csa06g025440 Csa06g025450 Csa06g026640 Csa06g027840 Csa06g031080 Csa06g039710 Csa06g044360 Csa07g003370 Csa07g007190 Csa07g014850 Csa07g014860 Csa07g014870 Csa07g014880 Csa07g016270 Csa07g017780 Csa07g032980 Csa07g037180 Csa07g046580 Csa07g047510 Csa07g047520 Csa07g047850 Csa07g050330 Csa07g053170 Csa07g053780
Csa07g058380 Csa08g001540 Csa08g005170 Csa08g007650 Csa08g008380 Csa08g008390 Csa08g018810 Csa08g043360 Csa08g050530 Csa08g053540 Csa08g053610 Csa08g058370 Csa08g060620 Csa08g061270 Csa08g062690 Csa09g011190 Csa09g014310 Csa09g020040 Csa09g022520 Csa09g045390 Csa09g053600 Csa09g058200 Csa09g058210 Csa09g058260 Csa09g058820
Csa09g059450 Csa09g061550 Csa09g064190 Csa09g064200 Csa09g071590 Csa09g078250 Csa09g081020 Csa09g084470 Csa09g087960 Csa09g088310 Csa09g095140 Csa09g095150 Csa10g003210 Csa10g004150 Csa10g006530 Csa10g012400 Csa10g013480 Csa10g014310 Csa10g014960 Csa10g018860 Csa10g019260 Csa10g032250 Csa10g032260 Csa10g043310 Csa10g047330
Csa10g051720 Csa11g004670 Csa11g006170 Csa11g007450 Csa11g010170 Csa11g013300 Csa11g015540 Csa11g017680 Csa11g017690 Csa11g029770 Csa11g053950 Csa11g056130 Csa11g057570 Csa11g071510 Csa11g082790 Csa11g083160 Csa11g087680 Csa11g088520 Csa11g088910 Csa11g088920 Csa11g090220 Csa11g091610 Csa11g100710 Csa11g101420 Csa11g102770
Csa11g102780 Csa11g104740 Csa12g003040 Csa12g004410 Csa12g007930 Csa12g017080 Csa12g022350 Csa12g023010 Csa12g030630 Csa12g033650 Csa12g085470 Csa13g003260 Csa13g014050 Csa13g016570 Csa13g016580 Csa13g018310 Csa13g018320 Csa13g021620 Csa13g024670 Csa13g028060 Csa13g034960 Csa13g036420 Csa13g056390 Csa14g001410 Csa14g001770
Csa14g002790 Csa14g004290 Csa14g004850 Csa14g005230 Csa14g005520 Csa14g017210 Csa14g023720 Csa14g024440 Csa14g027380 Csa14g055860 Csa15g001600 Csa15g001660 Csa15g002310 Csa15g002320 Csa15g002870 Csa15g002880 Csa15g005330 Csa15g006600 Csa15g008870 Csa15g010830 Csa15g015320 Csa15g020220 Csa15g021020 Csa15g026900 Csa15g027780
Csa15g034670 Csa15g054170 Csa15g075910 Csa16g003440 Csa16g004140 Csa16g004150 Csa16g023050 Csa16g040140 Csa16g040440 Csa16g041430 Csa16g041840 Csa16g044850 Csa16g045460 Csa16g045790 Csa16g050950 Csa16g056780 Csa17g002180 Csa17g003700 Csa17g006840 Csa17g019640 Csa17g023090 Csa17g023180 Csa17g024350 Csa17g024920 Csa17g026100
Csa17g026110 Csa17g026830 Csa17g029080 Csa17g029270 Csa17g046050 Csa17g088250 Csa18g002320 Csa18g003140 Csa18g008250 Csa18g020430 Csa18g020440 Csa18g022100 Csa18g027210 Csa18g027220 Csa18g029680 Csa18g037950 Csa18g039360 Csa18g040230 Csa18g042320 Csa19g002650 Csa19g002710 Csa19g002800 Csa19g002820 Csa19g005240 Csa19g007660
Csa19g010520 Csa19g013470 Csa19g015660 Csa19g023960 Csa19g026690 Csa19g031290 Csa19g054870 Csa20g001740 Csa20g003360 Csa20g008360 Csa20g012600 Csa20g017510 Csa20g019260 Csa20g019270 Csa20g021650 Csa20g021660 Csa20g022020 Csa20g023930 Csa20g023940 Csa20g063060 Csa20g081990
